Aminobenzoate degradation - Rhodococcus ruber
KEGG pathway rrz00627
Organism: Rhodococcus ruber (Prokaryotes > Bacteria > Actinomycetota > Rhodococcus)
Genes are placed on KEGG's reference pathway by orthology. The organism may not use every step.
Class: Metabolism > Xenobiotics biodegradation and metabolism

Reactions
  Benzoyl phosphate => Benzoate. Benzoyl phosphate + H2O <=> Benzoate + Orthophosphate (R01421, EC 3.6.1.7). Catalysed by acylphosphatase: CS378_01095.
  Vanillate => 3,4-Dihydroxybenzoate. Vanillate + Oxygen + NADH + H+ <=> 3,4-Dihydroxybenzoate + NAD+ + H2O + Formaldehyde (R05274, EC 1.14.13.82). Catalysed by vanillate monooxygenase: CS378_17620; vanillate monooxygenase ferredoxin subunit: CS378_17625.
  4-Nitrophenol => 4-Nitrocatechol. 4-Nitrophenol + Oxygen + NADH + H+ <=> 4-Nitrocatechol + NAD+ + H2O (R03023, EC 1.14.13.29). Catalysed by 4-nitrophenol 2-monooxygenase: CS378_23155.
  4-Hydroxybenzaldehyde => 4-Hydroxybenzoate. 4-Hydroxybenzaldehyde + NAD+ + H2O <=> 4-Hydroxybenzoate + NADH + H+ (R01293, EC 1.2.1.28). Catalysed by benzaldehyde dehydrogenase (NAD): CS378_23895.
  Links Ferulate and Feruloyl-CoA. Ferulate + CoA + ATP <=> Feruloyl-CoA + Products of ATP breakdown (R05744, EC 6.2.1.34). Catalysed by trans-feruloyl-CoA synthase: CS378_18645.
  Benzaldehyde => Benzoate. Benzaldehyde + NAD+ + H2O <=> Benzoate + NADH + H+ (R01419, EC 1.2.1.28). Catalysed by benzaldehyde dehydrogenase (NAD): CS378_23895.
  Crotonoyl-CoA => (S)-3-Hydroxybutanoyl-CoA. (S)-3-Hydroxybutanoyl-CoA <=> Crotonoyl-CoA + H2O (R03026, EC 4.2.1.17). Catalysed by enoyl-CoA hydratase: CS378_06125, CS378_25015.
  Thiobenzamide => Thiobenzamide S-oxide. Thiobenzamide + Oxygen + NADPH + H+ <=> Thiobenzamide S-oxide + NADP+ + H2O (R07836, EC 1.14.13.-). Catalysed by monooxygenase: CS378_12920, CS378_19325.
  Thiobenzamide S-oxide => Thiobenzamide S,S-dioxide. Thiobenzamide S-oxide + NADPH + H+ + Oxygen <=> Thiobenzamide S,S-dioxide + NADP+ + H2O (R07837, EC 1.14.13.-). Catalysed by monooxygenase: CS378_12920, CS378_19325.
  Benzamide => Benzoate. Benzamide + H2O <=> Benzoate + Ammonia (R05590, EC 3.5.1.4). Catalysed by amidase: CS378_05645, CS378_06090, amiE (CS378_14095), CS378_18250.
  o-Methoxyphenol => Catechol. o-Methoxyphenol + [Reduced NADPH---hemoprotein reductase] + Oxygen <=> Catechol + [Oxidized NADPH---hemoprotein reductase] + Formaldehyde + H2O (R12301, EC 1.14.14.-). Catalysed by aromatic O-demethylase, cytochrome P450 subunit: CS378_14005; aromatic O-demethylase, reductase subunit: CS378_14010.

Other genes on the map
  CS378_23160: flavin reductase [K29136; EC 1.5.1.36]
